L-phenylalanine degradation in Xenopus laevis

Class: Amino-acid degradation. Proteins placed by automatic annotation (unreviewed entries).

Sub-pathway: acetoacetate and fumarate from L-phenylalanine
Step 1 of 6: phenylalanine 4-monooxygenase (EC 1.14.16.1). Genes: pah.S (A0A1L8GUW1), pah.L (A0A1L8GY43)
  (6R)-L-erythro-5,6,7,8-tetrahydrobiopterin + L-phenylalanine + O2 = (4aS,6R)-4a-hydroxy-L-erythro-5,6,7,8-tetrahydrobiopterin + L-tyrosine [RHEA:20273]
Step 2 of 6: tyrosine transaminase (EC 2.6.1.5); aromatic-amino-acid transaminase (EC 2.6.1.57). Genes: LOC443707 (Q6GLP5), tat.S (A0A1L8GEQ6), tat.L (A0A1L8GKR9)
  L-tyrosine + 2-oxoglutarate = 3-(4-hydroxyphenyl)pyruvate + L-glutamate [RHEA:15093]
Step 4 of 6: homogentisate 1,2-dioxygenase (EC 1.13.11.5). Genes: LOC100127250 (A8WH44), hgd.L (Q68F23)
  homogentisate + O2 = 4-maleylacetoacetate + H(+) [RHEA:15449]
Step 5 of 6: maleylacetoacetate isomerase (EC 5.2.1.2); glutathione transferase (EC 2.5.1.18). Genes: gstz1.L (Q3B8M0), LOC496168 (Q5M986)
  4-maleylacetoacetate = 4-fumarylacetoacetate [RHEA:14817]
  RX + glutathione = an S-substituted glutathione + a halide anion + H(+) [RHEA:16437]
Step 6 of 6: fumarylacetoacetase (EC 3.7.1.2). Genes: fah.L (Q7SYS7), LOC108712299 (A0A8J0UYH8)
  4-fumarylacetoacetate + H2O = acetoacetate + fumarate + H(+) [RHEA:10244]

Not placed at a step:
Other members. Genes: hgd.L (A0A8J0PY24), gstz1.L (A0A8J0Q2C8)
